Organism: Lolium perenne
Source: MapMan bin assignment (PLAZA 5.0)

Genes assigned to this bin (3):
- V3.Lp_chr3_0G11470
- V3.Lp_chr7_0.1G12070
- V3.Lp_chr7_0.1G1462

MapMan bin: Solute transport > primary active transport > VHP PPase family > proton-translocating pyrophosphatase (VHP1)
Identifier: 24.1.4.1
Parent bin: Solute transport > primary active transport > VHP PPase family
